Pathway: Pentose phosphate pathway - Bifidobacterium catenulatum subsp. kashiwanohense JCM 15439 = DSM 21854
KEGG pathway bks00030
Organism: Bifidobacterium catenulatum subsp. kashiwanohense JCM 15439 = DSM 21854 (Prokaryotes > Bacteria > Actinomycetota > Bifidobacterium)
The steps and any description are KEGG's general ones. This genome's genes are matched to them by orthology.
Class: Metabolism > Carbohydrate metabolism

The pentose phosphate pathway is a process of glucose turnover that produces NADPH as reducing equivalents and pentoses as essential parts of nucleotides. There are two different phases in the pathway. One is irreversible oxidative phase in which glucose-6P is converted to ribulose-5P by oxidative decarboxylation, and NADPH is generated. The other is reversible non-oxidative phase in which phosphorylated sugars are interconverted to generate xylulose-5P, ribulose-5P, and ribose-5P. Phosphoribosyl pyrophosphate (PRPP) formed from ribose-5P is an activated compound used in the biosynthesis of histidine and purine/pyrimidine nucleotides. This pathway map also shows the Entner-Doudoroff pathway where 6-P-gluconate is dehydrated and then cleaved into pyruvate and glyceraldehyde-3P.

Pentose phosphate pathway (Pentose phosphate cycle) (module M00004, complete in this genome)
Step 1: beta-D-Glucose 6-phosphate => D-Glucono-1,5-lactone 6-phosphate. beta-D-Glucose 6-phosphate + NADP+ <=> D-Glucono-1,5-lactone 6-phosphate + NADPH + H+ (R02736, EC 1.1.1.363, 1.1.1.49). Catalysed by glucose-6-phosphate 1-dehydrogenase: BBKW_0728. Alternatively: beta-D-Glucose 6-phosphate + NAD+ <=> D-Glucono-1,5-lactone 6-phosphate + NADH + H+ (R10907, EC 1.1.1.363). Catalysed by glucose-6-phosphate 1-dehydrogenase: BBKW_0728.
Step 2: D-Glucono-1,5-lactone 6-phosphate => 6-Phospho-D-gluconate. D-Glucono-1,5-lactone 6-phosphate + H2O <=> 6-Phospho-D-gluconate (R02035, EC 3.1.1.31). Catalysed by 6-phosphogluconolactonase: BBKW_0726.
Step 3: 6-Phospho-D-gluconate => D-Ribulose 5-phosphate. 6-Phospho-D-gluconate + NADP+ <=> D-Ribulose 5-phosphate + CO2 + NADPH + H+ (R01528, EC 1.1.1.44). Catalysed by 6-phosphogluconate dehydrogenase: BBKW_0717, BBKW_0209. Alternatively: 6-Phospho-D-gluconate + NAD+ <=> D-Ribulose 5-phosphate + CO2 + NADH + H+ (R10221, EC 1.1.1.343). Catalysed by 6-phosphogluconate dehydrogenase: BBKW_0717, BBKW_0209.
Step 4: D-Ribulose 5-phosphate <=> D-Xylulose 5-phosphate (R01529, EC 5.1.3.1). Catalysed by ribulose-phosphate 3-epimerase: BBKW_1110.
Step 5: From the product of step 3: D-Ribulose 5-phosphate <=> D-Ribose 5-phosphate. D-Ribose 5-phosphate <=> D-Ribulose 5-phosphate (R01056, EC 5.3.1.6). Catalysed by ribose 5-phosphate isomerase A: BBKW_0390.
Step 6: D-Ribose 5-phosphate + D-Xylulose 5-phosphate <=> Sedoheptulose 7-phosphate + D-Glyceraldehyde 3-phosphate. Sedoheptulose 7-phosphate + D-Glyceraldehyde 3-phosphate <=> D-Ribose 5-phosphate + D-Xylulose 5-phosphate (R01641, EC 2.2.1.1). Catalysed by transketolase: BBKW_1047.
Step 7: Sedoheptulose 7-phosphate + D-Glyceraldehyde 3-phosphate <=> D-Erythrose 4-phosphate + D-Fructose 6-phosphate (R08575, EC 2.2.1.2). Catalysed by transaldolase: BBKW_1046.
Step 8: D-Erythrose 4-phosphate + D-Xylulose 5-phosphate <=> D-Fructose 6-phosphate + D-Glyceraldehyde 3-phosphate. D-Fructose 6-phosphate + D-Glyceraldehyde 3-phosphate <=> D-Erythrose 4-phosphate + D-Xylulose 5-phosphate (R01067, EC 2.2.1.1). Catalysed by transketolase: BBKW_1047.
Step 9: D-Fructose 6-phosphate <=> alpha-D-Glucose 6-phosphate. alpha-D-Glucose 6-phosphate <=> D-Fructose 6-phosphate (R13199, EC 5.3.1.9). Catalysed by glucose-6-phosphate isomerase: BBKW_0250.
Step 10: alpha-D-Glucose 6-phosphate <=> beta-D-Glucose 6-phosphate (R02739, EC 5.3.1.9). Catalysed by glucose-6-phosphate isomerase: BBKW_0250.

Further reactions
D-Fructose 1,6-bisphosphate <=> D-Glyceraldehyde 3-phosphate. D-Fructose 1,6-bisphosphate <=> Glycerone phosphate + D-Glyceraldehyde 3-phosphate (R01068, EC 4.1.2.13). Catalysed by fructose-bisphosphate aldolase, class II: BBKW_0067.
D-Ribose 5-phosphate <=> 5-Phospho-alpha-D-ribose 1-diphosphate. ATP + D-Ribose 5-phosphate <=> AMP + 5-Phospho-alpha-D-ribose 1-diphosphate (R01049, EC 2.7.6.1). Catalysed by ribose-phosphate pyrophosphokinase: BBKW_1126, BBKW_1731.
D-Xylulose 5-phosphate => D-Glyceraldehyde 3-phosphate. D-Xylulose 5-phosphate + Orthophosphate <=> Acetyl phosphate + D-Glyceraldehyde 3-phosphate + H2O (R01621, EC 4.1.2.9). Catalysed by xylulose-5-phosphate/fructose-6-phosphate phosphoketolase: BBKW_0806.
alpha-D-Glucose 6-phosphate <=> beta-D-Fructose 6-phosphate (R02740, EC 5.3.1.9). Catalysed by glucose-6-phosphate isomerase: BBKW_0250.
D-Gluconic acid => 6-Phospho-D-gluconate. ATP + D-Gluconic acid <=> ADP + 6-Phospho-D-gluconate (R01737, EC 2.7.1.12). Catalysed by gluconokinase: BBKW_0211.
D-Ribose <=> D-Ribose 5-phosphate. ATP + D-Ribose <=> ADP + D-Ribose 5-phosphate (R01051, EC 2.7.1.15). Catalysed by ribokinase: BBKW_1733.
alpha-D-Ribose 1-phosphate <=> D-Ribose 5-phosphate (R01057, EC 5.4.2.2, 5.4.2.7). Catalysed by phosphoglucomutase: BBKW_0393; phosphopentomutase: BBKW_0567.
2-Deoxy-D-ribose 1-phosphate <=> 2-Deoxy-D-ribose 5-phosphate (R02749, EC 5.4.2.7). Catalysed by phosphopentomutase: BBKW_0567.
2-Deoxy-D-ribose 5-phosphate <=> D-Glyceraldehyde 3-phosphate. 2-Deoxy-D-ribose 5-phosphate <=> D-Glyceraldehyde 3-phosphate + Acetaldehyde (R01066, EC 4.1.2.4). Catalysed by deoxyribose-phosphate aldolase: BBKW_0566.
Deoxyribose <=> 2-Deoxy-D-ribose 5-phosphate. 2-Deoxy-D-ribose 5-phosphate + ADP <=> Deoxyribose + ATP (R02750, EC 2.7.1.15). Catalysed by ribokinase: BBKW_1733.

Modules complete in this genome
Pentose phosphate pathway (Pentose phosphate cycle) (M00004)
PRPP biosynthesis, ribose-5P => PRPP (M00005)
Pentose phosphate pathway, oxidative phase, glucose-6P => ribulose-5P (M00006)
Pentose phosphate pathway, non-oxidative phase, fructose-6P => ribose-5P (M00007)
